Organism: Saccharum spontaneum
Source: MapMan bin assignment (PLAZA 5.0)

Genes assigned to this bin (3):
- Sspon.07G0032720-2D
- Sspon.07G0032720-1P
- Sspon.07G0032720-1C

MapMan bin: Cell cycle organisation > mitosis and meiosis > metaphase to anaphase transition > Anaphase-Promoting Complex/Cyclosome (APC/C)-dependent ubiquitination > APC/C E3 ubiquitin protein ligase complex > arc lamp subcomplex > component APC7
Identifier: 13.3.3.1.1.2.3
Parent bin: Cell cycle organisation > mitosis and meiosis > metaphase to anaphase transition > Anaphase-Promoting Complex/Cyclosome (APC/C)-dependent ubiquitination > APC/C E3 ubiquitin protein ligase complex > arc lamp subcomplex
